Dimethylallyl diphosphate biosynthesis in Salegentibacter flavus

Class: Isoprenoid biosynthesis. Proteins placed by automatic annotation (unreviewed entries).

Other members. Genes: SAMN05660413_00600 (A0A1I4Y7M7)
